Organism: Homo sapiens
Evidence: text mining, prediction, high-throughput screens or automatic expansion of pathway diagrams; not curated as such by hand

Text-mined or predicted regulation:
- HIF1A (Hypoxia-inducible factor 1-alpha) regulates transcription of [this gene product] [HTRIdb, PAZAR, DoRothEA confidence D; PMID 19828020]
- Transcription factors without a cited paper, each regulates transcription of [this gene product]: ETS1, MITF, STAT1, TFAP2C [PAZAR, DoRothEA confidence D]; MAX, NRF1 [ENCODE-proximal]

Target: SLC35A4
Identifier: L0R6Q1
Protein name: SLC35A4 upstream open reading frame protein